L-isoleucine biosynthesis in Litoreibacter meonggei

Class: Amino-acid biosynthesis. Proteins placed by automatic annotation (unreviewed entries).

Sub-pathway: 2-oxobutanoate from L-threonine
Step 1 of 1: threonine ammonia-lyase (EC 4.3.1.19). Genes: ilvA (BCF46_3159, A0A497VQR8)
  L-threonine = 2-oxobutanoate + NH4(+) [RHEA:22108]

Sub-pathway: 2-oxobutanoate from pyruvate
Step 1 of 3: (R)-citramalate synthase (EC 2.3.3.21). Genes: BCF46_0052 (A0A497X1Y8)
  pyruvate + acetyl-CoA + H2O = (3R)-citramalate + CoA + H(+) [RHEA:19045]

Sub-pathway: L-isoleucine from 2-oxobutanoate
Step 1 of 4: acetolactate synthase (EC 2.2.1.6). Genes: BCF46_2758 (A0A497VM83), BCF46_2756 (A0A497VS90)
  2 pyruvate + H(+) = (2S)-2-acetolactate + CO2 [RHEA:25249]
Step 2 of 4: ketol-acid reductoisomerase (NADP(+)) (EC 1.1.1.86); ketol-acid reductoisomerase [NAD(P)(+)] (EC 1.1.1.383). Genes: ilvC (BCF46_0355, A0A497X4K3)
  (2R)-2,3-dihydroxy-3-methylbutanoate + NADP(+) = (2S)-2-acetolactate + NADPH + H(+) [RHEA:22068]
  (2R,3R)-2,3-dihydroxy-3-methylpentanoate + NADP(+) = (S)-2-ethyl-2-hydroxy-3-oxobutanoate + NADPH + H(+) [RHEA:13493]
Step 3 of 4: dihydroxy-acid dehydratase (EC 4.2.1.9). Genes: ilvD (BCF46_2273, A0A497WLU6)
  (2R,3R)-2,3-dihydroxy-3-methylpentanoate = (S)-3-methyl-2-oxopentanoate + H2O [RHEA:27694]
  (2R)-2,3-dihydroxy-3-methylbutanoate = 3-methyl-2-oxobutanoate + H2O [RHEA:24809]
Step 4 of 4: branched-chain-amino-acid transaminase (EC 2.6.1.42). Genes: ilvE (BCF46_3177, A0A497VR04)
  L-valine + 2-oxoglutarate = 3-methyl-2-oxobutanoate + L-glutamate [RHEA:24813]
  L-leucine + 2-oxoglutarate = 4-methyl-2-oxopentanoate + L-glutamate [RHEA:18321]
  L-isoleucine + 2-oxoglutarate = (S)-3-methyl-2-oxopentanoate + L-glutamate [RHEA:24801]
